Urate degradation in Streptomyces lydicus

Class: Purine metabolism. Proteins placed by automatic annotation (unreviewed entries).

Sub-pathway: (S)-allantoin from urate
Step 1 of 3: factor independent urate hydroxylase (EC 1.7.3.3). Genes: SL103_25185 (A0A1D7VQQ6)
  urate + O2 + H2O = 5-hydroxyisourate + H2O2 [RHEA:21368]
